Chromatin organisation > post-translational histone modification > histone lysine methylation > AOD group histone demethylase activities
Lactuca sativa, MapMan bin assignment (PLAZA 5.0)

Identifier: 12.3.3.7
Parent bin: Chromatin organisation > post-translational histone modification > histone lysine methylation
Child terms with annotated genes: Chromatin organisation > post-translational histone modification > histone lysine methylation > AOD group histone demethylase activities > lysine-specific demethylase (LDL/KDM1) (5); Chromatin organisation > post-translational histone modification > histone lysine methylation > AOD group histone demethylase activities > lysine-specific demethylase (LDL3) (1)

Chromatin organisation > post-translational histone modification > histone lysine methylation > AOD group histone demethylase activities > lysine-specific demethylase (LDL/KDM1) (5):
Lsat_1_v5_gn_4_115701, Lsat_1_v5_gn_7_106320, Lsat_1_v5_gn_8_123701, Lsat_1_v5_gn_8_20820, Lsat_1_v5_gn_9_116880

Chromatin organisation > post-translational histone modification > histone lysine methylation > AOD group histone demethylase activities > lysine-specific demethylase (LDL3) (1):
- Lsat_1_v5_gn_4_115701
